# Two-component system - Streptomyces yunnanensis
KEGG pathway syun02020
Organism: Streptomyces yunnanensis (Prokaryotes > Bacteria > Actinomycetota > Streptomyces)
Derived from the reference map by orthology, which does not show that the pathway is active here.
Class: Environmental Information Processing > Signal transduction

Two-component signal transduction systems enable bacteria to sense, respond, and adapt to changes in their environment or in their intracellular state. Each two-component system consists of a sensor protein-histidine kinase (HK) and a response regulator (RR). In the prototypical two-component pathway, the sensor HK phosphorylates its own conserved His residue in response to a signal(s) in the environment. Subsequently, the phosphoryl group of HK is transferred onto a specific Asp residue on the RR. The activated RR can then effect changes in cellular physiology, often by regulating gene expression. Two-component pathways thus often enable cells to sense and respond to stimuli by inducing changes in transcription.

[Interactions and regulation (reference wiring, genes placed by orthology)]
* Orthophosphate is linked to MOV08_18260 [senX3] (relation type not given).
* MOV08_18260 [senX3] activates MOV08_18255 [regX3] by phosphorylation.
* MOV08_18255 [regX3] induces expression of pstS and MOV08_18260 [senX3].
* Potassium cation activates MOV08_03835 [kdpD] group (MOV08_03835 [kdpD], MOV08_12110 [kdpD], MOV08_40765 [kdpD], MOV08_40805 [kdpD]).
* MOV08_03835 [kdpD] group activates MOV08_12105 [kdpE] by phosphorylation.
* MOV08_12105 [kdpE] induces expression of kdpA, kdpB and kdpC.
* MOV08_14185 [mprB]/MOV08_14405 [mprB]/MOV08_18390 [mprB] activates MOV08_14190 [mprA]/MOV08_14400 [mprA]/MOV08_18395 [mprA] by phosphorylation.
* MOV08_14190 [mprA]/MOV08_14400 [mprA]/MOV08_18395 [mprA] induces expression of MOV08_15565 [pepD]/MOV08_18400 [pepD]/MOV08_20480 [pepD].
* Oxygen is linked to MOV08_42380 [prrB] (relation type not given).
* MOV08_42380 [prrB] activates MOV08_42375 [prrA] by phosphorylation.
* mtrB group (mtrB, MOV08_07790 [mtrB], MOV08_09085 [mtrB], MOV08_16750 [mtrB]) activates mtrA by phosphorylation.
* mtrA induces expression of dnaA.

[Genes]
* MOV08_05960: alkaline phosphatase
* family: protein [K01113; EC 3.1.3.1]
* [EC:3.1.3.1]
* MOV08_18260: ATP-binding protein [K07768; EC 2.7.13.3]
* MOV08_18255: response regulator transcription factor [K07776]
* pstS (MOV08_18600): phosphate ABC transporter substrate-binding protein PstS [K02040]
* pstS (MOV08_32700): phosphate ABC transporter substrate-binding protein PstS [K02040]
* uraH (MOV08_10965): hydroxyisourate hydrolase [K07127; EC 3.5.2.17]
* whiG (MOV08_13410): RNA polymerase sigma factor WhiG [K02405]
* MOV08_03835: ATP-binding protein [K07646; EC 2.7.13.3]
* MOV08_12110: sensor histidine kinase KdpD [K07646; EC 2.7.13.3]
* MOV08_40765: DUF4118 domain-containing protein [K07646; EC 2.7.13.3]
* MOV08_40805: DUF4118 domain-containing protein [K07646; EC 2.7.13.3]
* MOV08_12105: response regulator [K07667]
* kdpA (MOV08_12135): potassium-transporting ATPase subunit KdpA [K01546]
* kdpA (MOV08_40795): potassium-transporting ATPase subunit KdpA [K01546]
* kdpB (MOV08_12130): potassium-transporting ATPase subunit KdpB [K01547; EC 7.2.2.6]
* kdpB (MOV08_39415): potassium-transporting ATPase subunit KdpB [K01547; EC 7.2.2.6]
* kdpB (MOV08_40790): potassium-transporting ATPase subunit KdpB [K01547; EC 7.2.2.6]
* kdpC (MOV08_12125): potassium-transporting ATPase subunit KdpC [K01548]
* kdpC (MOV08_40785): potassium-transporting ATPase subunit KdpC [K01548]
* MOV08_30735: COX15/CtaA family protein [K02259; EC 1.17.99.9]
* MOV08_14185: HAMP domain-containing histidine kinase [K07653; EC 2.7.13.3]
* MOV08_14405: HAMP domain-containing histidine kinase [K07653; EC 2.7.13.3]
* MOV08_18390: ATP-binding protein [K07653; EC 2.7.13.3]
* MOV08_14190: response regulator transcription factor [K07669]
* MOV08_14400: response regulator transcription factor [K07669]
* MOV08_18395: response regulator transcription factor [K07669]
* MOV08_15565: trypsin-like peptidase domain-containing protein [K08372; EC 3.4.21.-]
* MOV08_18400: trypsin-like peptidase domain-containing protein [K08372; EC 3.4.21.-]
* MOV08_20480: trypsin-like peptidase domain-containing protein [K08372; EC 3.4.21.-]
* MOV08_07790: HAMP domain-containing histidine kinase [K07654; EC 2.7.13.3]
* MOV08_09085: ATP-binding protein [K07654; EC 2.7.13.3]
* MOV08_16750: HAMP domain-containing histidine kinase [K07654; EC 2.7.13.3]
* mtrB (MOV08_25690): MtrAB system histidine kinase MtrB [K07654; EC 2.7.13.3]
* mtrA (MOV08_25685): two-component system response regulator MtrA [K07670]
* dnaA (MOV08_21445): chromosomal replication initiator protein DnaA [K02313]
* MOV08_42380: HAMP domain-containing histidine kinase [K07655; EC 2.7.13.3]
* MOV08_42375: response regulator transcription factor [K07671]
* MOV08_09605: dipeptidase [K08641; EC 3.4.13.22]
* MOV08_34575: M15 family metallopeptidase [K08641; EC 3.4.13.22]
* MOV08_29185: endonuclease/exonuclease/phosphatase family protein [K18353]
* MOV08_26985: lantibiotic dehydratase [K20483; EC 3.13.2.4]
* MOV08_32535: lantibiotic dehydratase family protein [K20483; EC 3.13.2.4]
* MOV08_26980: lanthionine synthetase [K20484; EC 3.13.2.4]
* MOV08_32545: lanthionine synthetase
